One subsystem of 2754695.3 (emmamglass/ProbioticsAndWomensHealth), a genome-scale metabolic model of Microvirga mediterraneensis: 38 reactions and 63 genes.
The model file names no subsystems; reactions are grouped by the subsystem or pathway that their identifiers have in BiGG, VMH, KEGG or MetaCyc, so a group may be only a fragment of its pathway.
Identifiers like acb:A1S_1269 are KEGG genes, often of other species, which seem to stand in for this genome's matching genes.

- Allophanate + H2O + 3 H+ → 2 CO2 + 2 NH3 in the cytosol. Urea-1-carboxylate amidohydrolase (EC 3.5.1.54), encoded by acb:A1S_1269 or ndp:E2C04_14660 or rsp:RSP_3449.
- 2-Oxoglutarate + (2S,4R)-2-amino-4-hydroxypentanedioate ⇌ L-Glutamate + (2R)-2-hydroxy-4-oxopentanedioate in the cytosol. L-erythro-4-Hydroxyglutamate:2-oxoglutarate aminotransferase (EC 2.6.1.1, 2.6.1.23), encoded by pmut:DPM13_18890 or thep:DYI95_001560 or mico:GDR74_13955 or ngl:RG1141_CH33320 or kcr:Kcr_1206 or nev:NTE_01950.
- Acetyl-CoA + L-Glutamate → N-Acetyl-L-glutamate + CoA + H+ in the cytosol. Amino-Acid N-Acetyltransferase (EC 2.3.1.1), encoded by pnp:IJ22_21310 or vex:VEA_003177 or rcr:NCTC10994_03436 or celz:E5225_12325 or moc:BB934_14790 or scl:sce3591 or ade:Adeh_1022 or moc:BB934_14860 or rsb:RS694_14010 or dsy:DSY1415.
- L-Glutamate + N-Acetylornithine ⇌ Ornithine + N-Acetyl-L-glutamate in the cytosol. 2-N-acetyl-L-ornithine:L-glutamate N-acetyltransferase (EC 2.3.1.35), encoded by moc:BB934_14790.
- Ornithine + Carbamoylphosphate → Phosphate + H+ + Citrulline in the cytosol. Carbamoyl-phosphate:L-ornithine carbamoyltransferase (EC 2.1.3.3), encoded by stq:Spith_0607 or moc:BB934_07975 or rgn:RGna_12855.
- N-Acetyl-L-citrulline + H2O ⇌ Acetate + Citrulline in the cytosol. N-acetyl-L-citrulline amidohydrolase (EC 3.5.1.16), encoded by moc:BB934_01450 or moc:BB934_07965 or gog:C1280_27975.
- N-Acetylornithine + H2O ⇌ Acetate + Ornithine in the cytosol. 2-N-acetyl-L-ornithine amidohydrolase (EC 3.5.1.14, 3.5.1.16), encoded by moc:BB934_01450 or moc:BB934_07965 or gog:C1280_27975.
- Ornithine + H+ → CO2 + Putrescine in the cytosol. Ornithine Decarboxylase (EC 4.1.1.17), encoded by nsh:GXM_10276 or moc:BB934_09245.
- Putrescine + Acetyl-CoA → N-Acetylputrescine + CoA + H+ in the cytosol. Acetyl-Coa:Putrescine N-Acetyltransferase (EC 2.3.1.57), encoded by hsn:DV733_16235.
- H2O + O2 + N-Acetylputrescine → NH3 + H2O2 + N4-Acetylaminobutanal in the cytosol. N-Acetylputrescine:oxygen (EC 1.4.3.4), encoded by bsb:Bresu_0419.
- N4-Acetylaminobutanal + H2O + NAD ⇌ 4-Acetamidobutanoate + NADH + 2 H+ in the cytosol. N4-Acetylaminobutanal:NAD+ oxidoreductase (EC 1.2.1.3), encoded by moc:BB934_22530 or moc:BB934_10685 or ote:Oter_1695 or rfr:Rfer_1025 or cnc:CNE_BB1p05400 or bxe:Bxe_A0172.
- 2-Oxoglutarate + Ornithine ⇌ L-Glutamate + L-Glutamate5-semialdehyde in the cytosol. L-Ornithine:2-oxo-acid aminotransferase (EC 2.6.1.13), encoded by moc:BB934_01155.
- 2-Oxoglutarate + N-Acetylornithine ⇌ 2-Acetamido-5-oxopentanoate + L-Glutamate in the cytosol. 2-N-acetyl-L-ornithine:2-oxoglutarate 5-aminotransferase (EC 2.6.1.11), encoded by moc:BB934_07980.
- H2O + NAD + L-Glutamate5-semialdehyde ⇌ NADH + L-Glutamate + 2 H+ in the cytosol. L-Glutamate 5-semialdehyde:NAD+ oxidoreductase (EC 1.2.1.88, 1.5.1.12), encoded by moc:BB934_14130.
- ATP + L-Glutamate ⇌ ADP + L-Glutamyl 5-phosphate in the cytosol. ATP-L-glutamate 5-phosphotransferase (EC 2.7.2.11), encoded by moc:BB934_09735.
- L-Glutamyl 5-phosphate + NADPH + H+ → L-Glutamate5-semialdehyde + NADP + Phosphate in the cytosol. Glutamate-5-Semialdehyde Dehydrogenase, Glyoxysome (EC 1.2.1.41), encoded by moc:BB934_09730.
- n-acetylglutamyl-phosphate + NADPH + H+ ⇌ NADP + Phosphate + 2-Acetamido-5-oxopentanoate in the cytosol. N-Acetyl-G-Glutamyl-Phosphate Reductase, Irreversible, Mitochondrial (EC 1.2.1.38), encoded by moc:BB934_01275.
- H2O + L-Arginine ⇌ Ornithine + Urea in the cytosol. ARGINASE-RXN (EC 3.5.3.1), encoded by moc:BB934_16580.
- Ornithine → L-Proline + NH3 in the cytosol. L-Ornithine Ammonia-Lyase (Cyclizing; L-Proline-Forming) (EC 4.3.1.12), encoded by smx:SM11_pC1543.
- L-Proline → D-Proline in the cytosol. Proline Racemase (EC 5.1.1.4), encoded by hdi:HDIA_0807.
- NADP + L-Proline ⇌ NADPH + 2 H+ + 1-Pyrroline-5-carboxylate in the cytosol. 1-pyrroline-5-carboxylate reductase (EC 1.5.1.2), encoded by aka:TKWG_11425 or moc:BB934_18285.
- NAD + L-Proline ⇌ NADH + 2 H+ + 1-Pyrroline-5-carboxylate in the cytosol. 1-pyrroline-5-carboxylate reductase (EC 1.5.1.2), encoded by aka:TKWG_11425 or moc:BB934_18285.
- ATP + N-Acetyl-L-glutamate ⇌ ADP + n-acetylglutamyl-phosphate in the cytosol. ACETYLGLUTKIN-RXN (EC 2.7.2.8), encoded by moc:BB934_17600.
- Creatinine + H2O ⇌ Creatine in the cytosol. Creatinine amidohydrolase (EC 3.5.2.10), encoded by moc:BB934_25095.
- D-Aspartate + 4-Hydroxy-2-oxoglutarate ⇌ 4-Hydroxy-L-glutamate + Oxaloacetate in the cytosol. D-Aspartate:2-oxoglutarate aminotransferase (EC 2.6.1.21), encoded by moc:BB934_17730 or shum:STHU_25910.
- NADH + 2 H+ + 4-Hydroxy-L-glutamate ⇌ L-4-Hydroxyglutamatesemialdehyde + H2O + NAD in the cytosol. L-erythro-4-Hydroxyglutamate:NAD+ oxidoreductase (EC 1.5.1.12, 1.5.99.8), encoded by moc:BB934_14130.
- 2,5-Dioxopentanoate + NH3 → 1-Pyrroline-4-hydroxy-2-carboxylate + H2O + H+ in the cytosol. 1-Pyrroline-4-hydroxy-2-carboxylate aminohydrolase (decyclizing) (EC 3.5.4.22), encoded by pmeg:FNZ07_07540 or mico:GDR74_01545.
- 4-Guanidinobutanamide + H2O → 4-Guanidinobutanoate + NH3 in the cytosol. 4-Guanidinobutanamide amidohydrolase (EC 3.5.1.4), encoded by moc:BB934_10580 or vei:Veis_0353 or lagg:B0E33_10030.
- H2O + 4-Guanidinobutanoate → Urea + GABA in the cytosol. 4-Guanidinobutanoate amidinohydrolase (EC 3.5.3.7), encoded by rmn:TK49_14960.
- 4-Aminobutanal + H2O + NADP ⇌ NADPH + 2 H+ + GABA in the cytosol. 4-Aminobutyraldehyde:NAD+ oxidoreductase (EC 1.2.1.3), encoded by moc:BB934_22530 or moc:BB934_10685 or ote:Oter_1695 or rfr:Rfer_1025 or cnc:CNE_BB1p05400 or bxe:Bxe_A0172.
- H2O + NAD + 4-Aminobutanal ⇌ NADH + 2 H+ + GABA in the cytosol. 1-pyrroline dehydrogenase (EC 1.2.1.-, 1.2.1.19, 1.2.1.3), encoded by moc:BB934_22530 or moc:BB934_10685 or ote:Oter_1695 or rfr:Rfer_1025 or cnc:CNE_BB1p05400 or bxe:Bxe_A0172.
- H2O + H+ + Creatinine ⇌ N-Methylhydantoin + NH3 in the cytosol. Creatinine iminohydrolase (EC 3.5.4.1, 3.5.4.21), encoded by moc:BB934_24760.
- N-Carbamoylputrescine + H2O + 2 H+ → CO2 + NH3 + Putrescine in the cytosol. N-Carbamoylputrescine amidohydrolase (EC 3.5.1.53), encoded by bvo:Pan97_25650.
- gamma-L-Glutamylputrescine + H2O + O2 → gamma-glutamyl-gamma-butyraldehyde + NH3 + H2O2 in the cytosol. rxn05124 (EC 1.4.3.-, 1.4.3.M3), encoded by amih:CO731_05581 or mico:GDR74_04845 or moc:BB934_24680.
- trans-4-Hydroxy-L-proline ⇌ cis-4-Hydroxy-D-proline in the cytosol. trans-4-Hydroxy-L-proline 2-epimerase (EC 5.1.1.8), encoded by moc:BB934_08130.
- NAD + trans-4-Hydroxy-L-proline ⇌ 3-Hydroxy-L-1-pyrroline-5-carboxylate + NADH + 2 H+ in the cytosol. HPROa (EC 1.5.1.2), encoded by aka:TKWG_11425 or moc:BB934_18285.
- NADP + trans-4-Hydroxy-L-proline ⇌ NADPH + 2 H+ + 3-Hydroxy-L-1-pyrroline-5-carboxylate in the cytosol. L-hydroxyproline dehydrogenase (NADP) (EC 1.5.1.2), encoded by aka:TKWG_11425 or moc:BB934_18285.
- Pyruvate + L-Arginine ⇌ L-Alanine + 2-Oxo-5-guanidinopentanoate in the cytosol. L-arginine:pyruvate aminotransferase (EC 2.6.1.84), encoded by hml:HmaOT1_04045.

Genes: acb:A1S_1269, ndp:E2C04_14660, rsp:RSP_3449, pmut:DPM13_18890, thep:DYI95_001560, mico:GDR74_13955, ngl:RG1141_CH33320, kcr:Kcr_1206, nev:NTE_01950, moc:BB934_25095, hsn:DV733_16235, pnp:IJ22_21310, vex:VEA_003177, rcr:NCTC10994_03436, celz:E5225_12325, moc:BB934_14790, scl:sce3591, ade:Adeh_1022, moc:BB934_14860, rsb:RS694_14010, dsy:DSY1415, hdi:HDIA_0807, stq:Spith_0607, moc:BB934_07975, rgn:RGna_12855, moc:BB934_17730, shum:STHU_25910, pmeg:FNZ07_07540, mico:GDR74_01545, moc:BB934_09730, moc:BB934_10580, vei:Veis_0353, lagg:B0E33_10030, moc:BB934_01450, moc:BB934_07965, gog:C1280_27975, nsh:GXM_10276, moc:BB934_09245, rmn:TK49_14960, moc:BB934_22530, moc:BB934_10685, ote:Oter_1695, rfr:Rfer_1025, cnc:CNE_BB1p05400, bxe:Bxe_A0172, moc:BB934_07980, bsb:Bresu_0419, moc:BB934_24760, moc:BB934_01275, bvo:Pan97_25650, amih:CO731_05581, mico:GDR74_04845, moc:BB934_24680, moc:BB934_08130, moc:BB934_01155, moc:BB934_16580, moc:BB934_14130, moc:BB934_17600, smx:SM11_pC1543, aka:TKWG_11425, moc:BB934_18285, moc:BB934_09735, hml:HmaOT1_04045

Subsystem: Arginine and proline metabolism